Pathway: mTOR signaling pathway - Ornithorhynchus anatinus (platypus)
KEGG pathway oaa04150
Organism: Ornithorhynchus anatinus (platypus) (Eukaryotes > Animals > Mammals > Monotremata)
Derived from the reference map by orthology, which does not show that the pathway is active here.
Class: Environmental Information Processing > Signal transduction

The mammalian (mechanistic) target of rapamycin (mTOR) is a highly conserved serine/threonine protein kinase, which exists in two complexes termed mTOR complex 1 (mTORC1) and 2 (mTORC2). mTORC1 contains mTOR, Raptor, PRAS40, Deptor, mLST8, Tel2 and Tti1. mTORC1 is activated by the presence of growth factors, amino acids, energy status, stress and oxygen levels to regulate several biological processes, including lipid metabolism, autophagy, protein synthesis and ribosome biogenesis. On the other hand, mTORC2, which consists of mTOR, mSin1, Rictor, Protor, Deptor, mLST8, Tel2 and Tti1, responds to growth factors and controls cytoskeletal organization, metabolism and survival.

[Interactions and regulation (reference wiring, genes placed by orthology)]
  AMP activates PRKAA1.
  PRKAA1 activates TSC1/TSC2 by phosphorylation.
  PRKAA1 inhibits MTOR by phosphorylation.
  TSC1/TSC2 inhibits RHEB.
  RHEB activates MTOR.
  MTOR binds MLST8 and RPTOR.
  MTOR activates RPS6KB2/RPS6KB1 by phosphorylation.
  MTOR inhibits ULK1/ULK2/ULK3 and EIF4EBP1 by phosphorylation.
  EIF4EBP1 inhibits EIF4E2/EIF4E/EIF4E1B.
  RPS6KB2/RPS6KB1 activates RPS6 by phosphorylation.
  The complex of STK11 + CAB39 activates PRKAA1 by phosphorylation.
  100073610 [RRAGA_B] binds RRAGC/RRAGD.
  The complex of 100073610 [RRAGA_B] + RRAGC/RRAGD activates MTOR.
  IKBKB inhibits TSC1/TSC2 by phosphorylation.
  DDIT4 activates TSC1/TSC2.
  MAPK1 activates RPS6KA6/RPS6KA3/RPS6KA2 by phosphorylation.
  MAPK1 inhibits TSC1/TSC2 by phosphorylation.
  RPS6KA6/RPS6KA3/RPS6KA2 inhibits TSC1/TSC2 by phosphorylation.
  PTEN inhibits Phosphatidylinositol-3,4,5-trisphosphate by phosphorylation.
  Phosphatidylinositol-3,4,5-trisphosphate activates PDPK1.
  PDPK1 activates AKT3/AKT1 by phosphorylation.
  AKT3/AKT1 inhibits TSC1/TSC2 by phosphorylation.
  RPS6KB2/RPS6KB1 inhibits 100073710 [IRS1] by phosphorylation.
  100073710 [IRS1] activates PIK3CB group (PIK3CB, PIK3CA, PIK3CG, PIK3R5, PIK3R2, PIK3R3, 100084726 [PIK3R1_2_3]) by phosphorylation.
  PIK3CB group activates Phosphatidylinositol-3,4,5-trisphosphate.
  PIK3CB group activates MTOR by phosphorylation.
  MTOR binds RICTOR.
  MTOR activates PRKCA by phosphorylation.

[Genes]
  IGF1 (100075905): insulin-like growth factor I-like [K05459]
  100073710: insulin receptor substrate 1-like [K16172]
  PIK3R5 (100084050): phosphoinositide 3-kinase regulatory subunit 5-like [K02649]
  PIK3R2 (100080187): phosphoinositide-3-kinase, regulatory subunit 2 (beta) [K02649]
  100084726: phosphatidylinositol 3-kinase regulatory subunit alpha-like [K02649]
  PIK3R3 (100082075): phosphatidylinositol 3-kinase regulatory subunit gamma-like [K02649]
  PIK3CB (100086270): phosphatidylinositol-4,5-bisphosphate 3-kinase, catalytic subunit beta [K00922; EC 2.7.1.153]
  PIK3CA (100073788): phosphatidylinositol-4 [K00922; EC 2.7.1.153]
  PIK3CG (100078046): phosphatidylinositol-4 [K00922; EC 2.7.1.153]
  PTEN (100074365): phosphatidylinositol-3 [K01110; EC 3.1.3.16, 3.1.3.48, 3.1.3.67]
  PDPK1 (100089083): 3-phosphoinositide-dependent protein kinase 1-like [K06276; EC 2.7.11.1]
  AKT3 (100083320): RAC-gamma serine/threonine-protein kinase-like [K04456; EC 2.7.11.1]
  AKT1 (100081473): RAC-alpha serine/threonine-protein kinase-like [K04456; EC 2.7.11.1]
  TSC1 (100080641): tuberous sclerosis 1 [K07206]
  TSC2 (100086661): tuberin-like [K07207]
  RHEB (100082482): uncharacterized LOC100082482 [K07208]
  MLST8 (100084442): target of rapamycin complex subunit LST8-like [K08266]
  100073610: uncharacterized LOC100073610 [K16185]
  RRAGC (100082111): Ras-related GTP binding C [K16186]
  RRAGD (100088085): Ras-related GTP binding D [K16186]
  MTOR (100079751): mechanistic target of rapamycin (serine/threonine kinase) [K07203; EC 2.7.11.1]
  RPTOR (100090165): regulatory associated protein of MTOR, complex 1 [K07204]
  RICTOR (100076178): rapamycin-insensitive companion of mTOR-like [K08267]
  HIF1A (100080039): hypoxia-inducible factor 1-alpha-like [K08268]
  VEGFA (100077009): vascular endothelial growth factor A-like [K05448]
  RPS6KB2 (100087780): serine/threonine-protein kinase psk1-like [K04688; EC 2.7.11.1]
  RPS6KB1 (100078852): ribosomal protein S6 kinase beta-1-like [K04688; EC 2.7.11.1]
  RPS6 (100074741): 40S ribosomal protein S6-like [K02991]
  EIF4EBP1 (100084037): eukaryotic translation initiation factor 4E-binding protein 1-like [K07205]
  EIF4E2 (100082898): eukaryotic translation initiation factor 4E type 2-like [K03259]
  EIF4E (100084131): eukaryotic translation initiation factor 4E-like [K03259]
  EIF4E1B (100090683): eukaryotic translation initiation factor 4E-like [K03259]
  ULK2 (100077170): unc-51-like kinase 2 (C. elegans) [K08269; EC 2.7.11.1]
  ULK1 (100093196): unc-51-like kinase 1 (C. elegans) [K08269, K21357; EC 2.7.11.1, 2.7.11.1]
  ULK3 (100681993): serine/threonine-protein kinase ULK3-like [K08269; EC 2.7.11.1]
  MAPK1 (100085480): mitogen-activated protein kinase 1-like [K04371; EC 2.7.11.24]
  RPS6KA6 (100088568): ribosomal protein S6 kinase alpha-6-like [K04373; EC 2.7.11.1]
  RPS6KA3 (100083378): uncharacterized LOC100083378 [K04373; EC 2.7.11.1]
  RPS6KA2 (100077380): ribosomal protein S6 kinase alpha-2-like [K04373; EC 2.7.11.1]
  DDIT4 (100084473): DNA damage-inducible transcript 4 protein-like [K08270]
  TNF (100085643): tumor necrosis factor-like [K03156]
  IKBKB (100078925): inhibitor of kappa light polypeptide gene enhancer in B-cells, kinase beta [K07209; EC 2.7.11.10]
  STK11 (100090823): serine/threonine-protein kinase 11-like [K07298; EC 2.7.11.1]
  CAB39 (100074655): calcium binding protein 39 [K08272]
  PRKAA1 (100075352): protein kinase, AMP-activated, alpha 1 catalytic subunit [K07198; EC 2.7.11.31]
  BRAF (100086380): serine/threonine-protein kinase B-raf-like [K04365; EC 2.7.11.1]
  PRKCA (100079107): protein kinase C alpha type-like [K02677; EC 2.7.11.13]

[Compounds on the reference map, across all species]
AMP; L-Arginine; L-Leucine; Phosphatidylinositol-3,4,5-trisphosphate

[Related pathways]
  Glycerolipid metabolism; MAPK signaling pathway; Autophagy - animal; PI3K-Akt signaling pathway; AMPK signaling pathway; Regulation of actin cytoskeleton; Insulin signaling pathway
